Gut microbiome atlas model msp_0972: genome-scale metabolic model of unclassified Prevotellaceae (metagenomic species pangenome msp_0972)
An automatically built model of a metagenomic species pangenome from the Human Gut Microbiome Atlas. It has no gene rules.

The model has 1486 reactions, 1426 metabolites and 0 genes. Metabolites by compartment: cytosol 1282, boundary 143, extracellularC 1.
The model file names no subsystems; reactions are grouped by the subsystem or pathway that their identifiers have in BiGG, VMH, KEGG or MetaCyc, so a group may be only a fragment of its pathway.

Subsystems (reactions, genes):
- Reactions with no subsystem: 425, 0
- Transport: 154, 0
- Exchange and demand reactions: 135, 0
- Purine metabolism: 68, 0
- Pyrimidine metabolism: 50, 0
- Fatty acid biosynthesis: 47, 0
- Glycine, serine and threonine metabolism: 20, 0
- Phenylalanine, tyrosine and tryptophan biosynthesis: 18, 0
- Aminoacyl-tRNA biosynthesis: 18, 0
- Cysteine and methionine metabolism: 17, 0
- Galactose metabolism: 17, 0
- Terpenoid backbone biosynthesis: 17, 0
- Glycolysis / Gluconeogenesis: 16, 0
- Porphyrin and chlorophyll metabolism: 16, 0
- Amino sugar and nucleotide sugar metabolism: 15, 0
- Nicotinate and nicotinamide metabolism: 15, 0
- Alanine, aspartate and glutamate metabolism: 15, 0
- Arginine and proline metabolism: 15, 0
- Lysine biosynthesis: 15, 0
- One carbon pool by folate: 15, 0
- Starch and sucrose metabolism: 14, 0
- Ubiquinone and other terpenoid-quinone biosynthesis: 14, 0
- Lipopolysaccharide biosynthesis: 14, 0
- Pantothenate and CoA biosynthesis: 13, 0
- Folate biosynthesis: 12, 0
- Valine, leucine and isoleucine biosynthesis: 12, 0
- Pyruvate metabolism: 11, 0
- Pentose phosphate pathway: 11, 0
- Riboflavin metabolism: 10, 0
- Citrate cycle (TCA cycle): 10, 0
- Propanoate metabolism: 10, 0
- Thiamine metabolism: 10, 0
- Peptidoglycan biosynthesis: 10, 0
- Drug metabolism - other enzymes: 10, 0
- Pentose and glucuronate interconversions: 9, 0
- Histidine metabolism: 9, 0
- Streptomycin biosynthesis: 8, 0
- Glyoxylate and dicarboxylate metabolism: 8, 0
- Glycerophospholipid metabolism: 8, 0
- Fructose and mannose metabolism: 8, 0
- Fatty Acid Degradation: 8, 0
- Vitamin B6 metabolism: 7, 0
- Glycerolipid metabolism: 7, 0
- Methane metabolism: 6, 0
- Glutathione metabolism: 6, 0
- Phenylalanine metabolism: 6, 0
- Butanoate metabolism: 6, 0
- Sphingolipid metabolism: 6, 0
- Benzoate degradation: 5, 0
- Valine, leucine and isoleucine degradation: 5, 0
- Tryptophan metabolism: 4, 0
- Biotin metabolism: 4, 0
- Inositol phosphate metabolism: 4, 0
- Steroid hormone biosynthesis: 4, 0
- Selenocompound metabolism: 4, 0
- D-Glutamine and D-glutamate metabolism: 3, 0
- beta-Alanine metabolism: 3, 0
- Tyrosine metabolism: 3, 0
- Polyketide sugar unit biosynthesis: 3, 0
- Nitrotoluene degradation: 3, 0
- Taurine and hypotaurine metabolism: 2, 0
- D-Alanine metabolism: 2, 0
- Lysine degradation: 2, 0
- Sulfur metabolism: 2, 0
- Carbon fixation in photosynthetic organisms: 2, 0
- Nitrogen metabolism: 2, 0
- Retinol metabolism: 2, 0
- Aminobenzoate degradation: 2, 0
- L-idonate degradation: 2, 0
- Butirosin and neomycin biosynthesis: 2, 0
- Arachidonic acid metabolism: 2, 0
- adenosylcobalamin biosynthesis II (aerobic): 2, 0
- Ether lipid metabolism: 2, 0
- Ascorbate and aldarate metabolism: 2, 0
- superpathway of fatty acid biosynthesis II (plant): 2, 0
- (aminomethyl)phosphonate degradation: 1, 0
- superoxide radicals degradation: 1, 0
- glucose and glucose-1-phosphate degradation: 1, 0
- superpathway of chorismate metabolism: 1, 0
- S-methyl-5-thio-alpha-D-ribose 1-phosphate degradation II: 1, 0
- beta-alanine biosynthesis II: 1, 0
- glycerol degradation V: 1, 0
- choline-O-sulfate degradation: 1, 0
- Synthesis and degradation of ketone bodies: 1, 0
- superpathway of (Kdo)2-lipid A biosynthesis: 1, 0
- succinoglycan biosynthesis: 1, 0
- sedoheptulose bisphosphate bypass: 1, 0
- L-lysine biosynthesis I: 1, 0
- glycocholate metabolism (bacteria): 1, 0
- methylglyoxal degradation VI: 1, 0
- superpathway of seleno-compound metabolism: 1, 0
- D-Arginine and D-ornithine metabolism: 1, 0
- lactose degradation II: 1, 0
- Polycyclic aromatic hydrocarbon degradation: 1, 0
- Styrene degradation: 1, 0
- poly(ribitol phosphate) wall teichoic acid biosynthesis I (B. subtilis): 1, 0
- Phenylpropanoid biosynthesis: 1, 0
- Biosynthesis of ansamycins: 1, 0
- Metabolism of xenobiotics by cytochrome P450: 1, 0
- long-chain fatty acid activation: 1, 0
- N-Glycan biosynthesis: 1, 0
- S-adenosyl-L-methionine cycle I: 1, 0
- Glycosphingolipid biosynthesis - ganglio series: 1, 0
- UREA CYCLE: 1, 0
- Biosynthesis of unsaturated fatty acids: 1, 0
- enterobacterial common antigen biosynthesis: 1, 0
- palmitate biosynthesis I (animals and fungi): 1, 0
- superpathway of branched chain amino acid biosynthesis: 1, 0
- spermine and spermidine degradation I: 1, 0
- superpathway of phospholipid biosynthesis I (bacteria): 1, 0
- 1,5-anhydrofructose degradation: 1, 0
- Phosphonate and phosphinate metabolism: 1, 0
- sulfide oxidation III (persulfide dioxygenase): 1, 0
- ATP biosynthesis: 1, 0
- L-leucine degradation I: 1, 0

Biomass reaction Biomass_Bacteria: 54.613 H2O + 59.98 ATP + 0.001787 NAD + 4.5e-05 NADH + 0.000335 NADPH + 0.000112 NADP + 0.000168 CoA + 0.01128 NH3 + 0.000223 FAD + 0.000223 Pyridoxal phosphate + 0.000223 S-Adenosyl-L-methionine + 0.000279 Acetyl-CoA + 0.2557 L-Glutamate + 0.000223 Heme + 0.003008 Mn2+ + 0.5953 Glycine + 0.003008 Zn2+ + 0.4991 L-Alanine + 0.2091 GTP + 0.3334 L-Lysine + 0.2342 L-Aspartate + 0.000223 GSH + 0.00376 Sulfate + 0.2874 L-Arginine + 0.1298 CTP + 0.2557 L-Glutamine + 0.2097 L-Serine + 0.000223 TPP + 0.003008 Cu2+ + 0.1493 L-Methionine + 0.1401 UTP + 0.004512 Ca2+ + 0.05523 L-Tryptophan + 0.18 L-Phenylalanine + 0.134 L-Tyrosine + 3.1e-05 Malonyl-CoA + 9.8e-05 Succinyl-CoA + 0.08899 L-Cysteine + 0.000223 Tetrahydrofolate + 0.004512 Cl- + 0.4378 L-Leucine + 0.02481 dATP + 0.03327 Putrescine + 0.0921 L-Histidine + 0.000223 5-10-Methylenetetrahydrofolate + 0.2148 L-Proline + 0.2342 L-Asparagine + 0.003008 Co2+ + 0.4119 L-Valine + 0.2465 L-Threonine + 0.000223 10-Formyltetrahydrofolate + 0.000223 Chorismate + 0.000223 Riboflavin + 0.02561 dGTP + 0.007519 Mg + 0.006744 Spermidine + 0.2823 L-Isoleucine + 0.000223 5-Methyltetrahydrofolate + 0.02561 dCTP + 0.02481 TTP + 0.000223 Siroheme + 5.5e-05 Bactoprenyl diphosphate + 0.006767 Fe2+ + 0.006767 fe3 + 0.001345 two linked disacharide tripeptide murein units (uncrosslinked, middle of chain) + 0.000605 two disacharide linked murein units, tripeptide crosslinked tetrapeptide (A2pm->D-ala) (middle of chain) + 0.005381 two linked disacharide tetrapeptide murein units (uncrosslinked, middle of chain) + 0.005448 two disacharide linked murein units, tetrapeptide corsslinked tetrapeptide (A2pm->D-ala) (middle of chain) + 0.000673 three disacharide linked murein units (tetrapeptide crosslinked tetrapeptide (A2pm->D-ala) & tetrapeptide corsslinked tetrapeptide (A2pm->D-ala)) (middle of chain) => 59.81 ADP + 58.8062 Phosphate + 0.7498 PPi + 59.81 H+ + Biomass